# Lipoic acid metabolism - Devosia rhodophyticola
KEGG pathway drp00785
Organism: Devosia rhodophyticola (Prokaryotes > Bacteria > Alphaproteobacteria > Devosia)
Derived from the reference map by orthology, which does not show that the pathway is active here.
Class: Metabolism > Metabolism of cofactors and vitamins

[Pyruvate oxidation, pyruvate => acetyl-CoA (module M00307, complete in this genome)]
Step 1: Pyruvate + Thiamin diphosphate => 2-(alpha-Hydroxyethyl)thiamine diphosphate. Pyruvate + Thiamin diphosphate <=> 2-(alpha-Hydroxyethyl)thiamine diphosphate + CO2 (R00014, EC 1.2.4.1). Catalysed by pyruvate dehydrogenase E1 component subunit alpha: pdhA (PSQ90_16320); pyruvate dehydrogenase E1 component subunit beta: PSQ90_16330.
Step 2: 2-(alpha-Hydroxyethyl)thiamine diphosphate + Enzyme N6-(lipoyl)lysine <=> [Dihydrolipoyllysine-residue acetyltransferase] S-acetyldihydrolipoyllysine + Thiamin diphosphate (R03270, EC 1.2.4.1). Catalysed by pyruvate dehydrogenase E1 component subunit alpha: pdhA; pyruvate dehydrogenase E1 component subunit beta: PSQ90_16330.
Step 3: [Dihydrolipoyllysine-residue acetyltransferase] S-acetyldihydrolipoyllysine => Acetyl-CoA + Enzyme N6-(dihydrolipoyl)lysine. Acetyl-CoA + Enzyme N6-(dihydrolipoyl)lysine <=> CoA + [Dihydrolipoyllysine-residue acetyltransferase] S-acetyldihydrolipoyllysine (R02569, EC 2.3.1.12). Catalysed by pyruvate dehydrogenase E2 component (dihydrolipoyllysine-residue acetyltransferase): PSQ90_16335.
* Alternative to steps 1-3: Pyruvate => Acetyl-CoA. Pyruvate + CoA + NAD+ <=> Acetyl-CoA + CO2 + NADH + H+ (R00209, EC 1.2.1.104). Catalysed by pyruvate dehydrogenase E1 component subunit alpha: pdhA; pyruvate dehydrogenase E1 component subunit beta: PSQ90_16330; dihydrolipoyl dehydrogenase: lpdA (PSQ90_08940), lpdA (PSQ90_16345); pyruvate dehydrogenase E2 component (dihydrolipoyllysine-residue acetyltransferase): PSQ90_16335.
Step 4: Enzyme N6-(dihydrolipoyl)lysine <=> Enzyme N6-(lipoyl)lysine. Enzyme N6-(dihydrolipoyl)lysine + NAD+ <=> Enzyme N6-(lipoyl)lysine + NADH + H+ (R07618, EC 1.8.1.4). Catalysed by dihydrolipoyl dehydrogenase: lpdA.

[Lipoic acid biosynthesis, plants and bacteria, octanoyl-ACP => dihydrolipoyl-E2/H (module M00881, complete in this genome)]
Step 1: Octanoyl-[acp] => [Lipoyl-carrier protein E2]-N6-octanoyl-L-lysine. Octanoyl-[acp] + Lipoyl-carrier protein E2 <=> [Lipoyl-carrier protein E2]-N6-octanoyl-L-lysine + Acyl-carrier protein (R12427, EC 2.3.1.181). Catalysed by lipoyl(octanoyl) transferase: lipB (PSQ90_00240).
Step 2: [Lipoyl-carrier protein E2]-N6-octanoyl-L-lysine => Enzyme N6-(dihydrolipoyl)lysine. [Lipoyl-carrier protein E2]-N6-octanoyl-L-lysine + [Fe-S] cluster scaffold protein carrying a [4Fe-4S]2+ cluster + 2 S-Adenosyl-L-methionine + 2 Reduced [2Fe-2S] ferredoxin + 8 H+ <=> Enzyme N6-(dihydrolipoyl)lysine + [Fe-S] cluster scaffold protein + 2 Hydrogen sulfide + 4 Fe2+ + 2 L-Methionine + 2 5'-Deoxyadenosine + 2 Oxidized [2Fe-2S] ferredoxin (R12423, EC 2.8.1.8). Catalysed by lipoyl synthase: lipA (PSQ90_16350).
Step 3: From the substrate of step 1: Octanoyl-[acp] => [Glycine cleavage system H]-N6-octanoyl-L-lysine. Octanoyl-[acp] + Glycine cleavage system H <=> [Glycine cleavage system H]-N6-octanoyl-L-lysine + Acyl-carrier protein (R12428, EC 2.3.1.181). Catalysed by lipoyl(octanoyl) transferase: lipB.
Step 4: [Glycine cleavage system H]-N6-octanoyl-L-lysine => Dihydrolipoylprotein. [Glycine cleavage system H]-N6-octanoyl-L-lysine + [Fe-S] cluster scaffold protein carrying a [4Fe-4S]2+ cluster + 2 S-Adenosyl-L-methionine + 2 Reduced [2Fe-2S] ferredoxin + 8 H+ <=> Dihydrolipoylprotein + [Fe-S] cluster scaffold protein + 2 Hydrogen sulfide + 4 Fe2+ + 2 L-Methionine + 2 5'-Deoxyadenosine + 2 Oxidized [2Fe-2S] ferredoxin (R12424, EC 2.8.1.8). Catalysed by lipoyl synthase: lipA.

[Glycine cleavage system (module M00621, complete in this genome)]
Step 1: Glycine + Lipoylprotein <=> [Protein]-S8-aminomethyldihydrolipoyllysine + CO2 (R03425, EC 1.4.4.2). Catalysed by glycine cleavage system P protein (glycine dehydrogenase) subunit 1: gcvPA (PSQ90_03520); glycine cleavage system P protein (glycine dehydrogenase) subunit 2: gcvPB (PSQ90_03515).
Step 2: [Protein]-S8-aminomethyldihydrolipoyllysine + Tetrahydrofolate <=> Dihydrolipoylprotein + 5,10-Methylenetetrahydrofolate + Ammonia (R04125, EC 2.1.2.10). Catalysed by glycine cleavage system T protein (aminomethyltransferase): gcvT (PSQ90_03530).
Step 3: Dihydrolipoylprotein <=> Lipoylprotein. Dihydrolipoylprotein + NAD+ <=> Lipoylprotein + NADH + H+ (R03815, EC 1.8.1.4). Catalysed by dihydrolipoyl dehydrogenase: lpdA.
Step 4: From the substrate of step 2: Glycine + Tetrahydrofolate => Ammonia + 5,10-Methylenetetrahydrofolate. Glycine + Tetrahydrofolate + NAD+ <=> 5,10-Methylenetetrahydrofolate + Ammonia + CO2 + NADH + H+ (R01221, EC 1.4.1.27). Catalysed by glycine cleavage system P protein (glycine dehydrogenase) subunit 1: gcvPA; glycine cleavage system P protein (glycine dehydrogenase) subunit 2: gcvPB; dihydrolipoyl dehydrogenase: lpdA; glycine cleavage system T protein (aminomethyltransferase): gcvT; glycine cleavage system H protein: gcvH (PSQ90_03525).

[Further reactions]
* 2-Oxoglutarate + Thiamin diphosphate => 3-Carboxy-1-hydroxypropyl-ThPP. 2-Oxoglutarate + Thiamin diphosphate <=> 3-Carboxy-1-hydroxypropyl-ThPP + CO2 (R00621, EC 1.2.4.2). Catalysed by 2-oxoglutarate dehydrogenase E1 component: PSQ90_08915.
* 3-Carboxy-1-hydroxypropyl-ThPP + Enzyme N6-(lipoyl)lysine <=> [Dihydrolipoyllysine-residue succinyltransferase] S-succinyldihydrolipoyllysine + Thiamin diphosphate (R03316, EC 1.2.4.2). Catalysed by 2-oxoglutarate dehydrogenase E1 component: PSQ90_08915.
* [Dihydrolipoyllysine-residue succinyltransferase] S-glutaryldihydrolipoyllysine => Enzyme N6-(dihydrolipoyl)lysine + Glutaryl-CoA. Glutaryl-CoA + Enzyme N6-(dihydrolipoyl)lysine <=> CoA + [Dihydrolipoyllysine-residue succinyltransferase] S-glutaryldihydrolipoyllysine (R02571, EC 2.3.1.61). Catalysed by 2-oxoglutarate dehydrogenase E2 component (dihydrolipoamide succinyltransferase): odhB (PSQ90_08920).
* [Dihydrolipoyllysine-residue succinyltransferase] S-succinyldihydrolipoyllysine => Succinyl-CoA + Enzyme N6-(dihydrolipoyl)lysine. Succinyl-CoA + Enzyme N6-(dihydrolipoyl)lysine <=> CoA + [Dihydrolipoyllysine-residue succinyltransferase] S-succinyldihydrolipoyllysine (R02570, EC 2.3.1.61). Catalysed by 2-oxoglutarate dehydrogenase E2 component (dihydrolipoamide succinyltransferase): odhB.

[Modules complete in this genome]
* Glycine cleavage system (M00621)
* Pyruvate oxidation, pyruvate => acetyl-CoA (M00307)
* Lipoic acid biosynthesis, plants and bacteria, octanoyl-ACP => dihydrolipoyl-E2/H (M00881)
